A KEGG organism pathway
Organism: Clarias gariepinus (North African catfish) (Eukaryotes > Animals > Fishes > Siluriformes)
The steps and any description are KEGG's general ones. This genome's genes are matched to them by orthology.

Interactions and regulation (reference wiring, genes placed by orthology)
  Key: -> activation, -| inhibition, => induced expression, =| repressed expression, --- binding, -+- dissociation, ..> indirect effect, -/- lost interaction, ... state change.
  trh -> trhrb group (trhrb, trhra, trhr2, 128530495 [TRHR])
  trhrb group -> gna11b group (gna11b, gna14a, gnb1b, gnb1a, gnb2, gnb3a, gnb5a, gnb5b, gng3, gng5, gng7, gng8, gng10, gng12a, gng12b, gng14, gng13a, gng13b, gngt1, gngt2b, 128511887 [GNAQ], 128542703 [GNA11], 128542941 [GNB4], si:ch211-286b5.5, si:dkey-204f11.64)
  gna11b group -> plcb3/128514698 [PLCB]/128535598 [PLCB]
  nppa -> npr1a/npr1b; npr3
  npr1a/npr1b -> 3',5'-Cyclic GMP
  3',5'-Cyclic GMP -> prkg1a group (prkg1a, prkg1b, prkg2, prkg3, 128529016 [PRKG2])
  npr3 -> gnai2a group (gnai2a, gnai2b, gnai3, gnaia, gnai1, gnao1a, gnao1b, gnb1b, gnb1a, gnb2, gnb3a, gnb5a, gnb5b, gng3, gng5, gng7, gng8, gng10, gng12a, gng12b, gng14, gng13a, gng13b, gngt1, gngt2b, 128542941 [GNB4], si:ch211-286b5.5, si:dkey-204f11.64)
  gnai2a group -| adcy1a group (adcy1a, adcy1b, adcy2b, adcy2a, adcy3a, adcy5, adcy6b, adcy7, adcy8, adcy9a, 128541638 [ADCY3], si:dkey-206f10.1)
  adcy1a group -> 3',5'-Cyclic AMP
  3',5'-Cyclic AMP -> prkacab group (prkacab, prkacaa, prkacbb, prkacba)
  Urodilatin -> npr3; npr1a/npr1b
  ghrh -> ghrhrl
  ghrhrl -> gnas group (gnas, gnb1b, gnb1a, gnb2, gnb3a, gnb5a, gnb5b, gng3, gng5, gng7, gng8, gng10, gng12a, gng12b, gng14, gng13a, gng13b, gngt1, gngt2b, 128529997 [GNAS], 128542941 [GNB4], si:ch211-286b5.5, si:dkey-204f11.64)
  gnas group -> adcy1a group
  sst5/sst1.2/sst1.1 -> sstr1b group (sstr1b, sstr1a, sst3b, sstr5, 128541374 [SSTR2], 128544595 [SSTR3])
  sstr1b group -> gnai2a group
  gnrh2/128530325 [GNRH] -> gnrhr1/128520305 [GNRHR]
  gnrhr1/128520305 [GNRHR] -> gna11b group; gnas group
  crhb group (crhb, ucn1, ucn3l, 128526189 [UCN2_3]) -> crhr1/crhr2/128520366 [CRHR1]
  crhr1/crhr2/128520366 [CRHR1] -> gna11b group; gnai2a group; gnas group
  nppcl2/nppal/nppc -> npr3
  L-Noradrenaline/L-Adrenaline -> adra1aa group (adra1aa, adra1ab, adra1ba, adra1bb, adra1d); adra2a group (adra2a, adra2db, adra2c, 128530548 [ADRA2B], 128508698 [ADRA2C], 128542020 [ADRA2C]); adrb1 group (adrb1, adrb2b, adrb2a, adrb3a)
  adrb1 group -> gnas group; gnai2a group
  adra2a group -> gnai2a group
  adra1aa group -> gna11b group
  hcrt -> hcrtr2
  hcrtr2 -> gna11b group; gnas group
  prlh2 -> prlhr2a/prlh2r
  prlhr2a/prlh2r -> gna11b group; gnai2a group
  agt -> agtr1b; agtr2
  agtr2 -> gnai2a group
  gnai2a group -> nos1
  agtr1b -> gna11b group
  hamp -| slc40a1/si:ch211-254p10.2
  Dopamine -> drd1a group (drd1a, drd1b, drd5a, 128536046 [DRD5]); drd2b group (drd2b, parietopsin, drd2a, drd3, drd4b, drd4a); the complex of drd1a/drd1b + drd2b/parietopsin/drd2a
  drd2b group -> gnai2a group
  drd1a group -> gnas group
  drd1a/drd1b -> gna11b group
  drd1a/drd1b --- drd2b/parietopsin/drd2a
  oxt/128530285 [OXT] -> oxtrb/oxtra
  oxtrb/oxtra -> gna11b group
  avp/128512320 [AVP] -> avpr1aa/avpr1ab; avpr2aa/avpr2ab/avpr2b.1
  avpr2aa/avpr2ab/avpr2b.1 -> gna11b group
  avpr1aa/avpr1ab -> gnas group
  mchr2b -> gna11b group; gnai2a group
  igf1/igf2b/igf2a -> igf1ra/igf1rb
  igf1ra/igf1rb -> irs1 group (irs1, irs2a, irs4a, irs2b, irs4b)
  irs1 group -> pik3cd group (pik3cd, pik3cb, pik3ca, pik3r1, pik3r3b, zgc:158659)
  ins/128544660 [INS] -> insra/insrb
  insra/insrb -> irs1 group
  gcga/gcgb -> gcgrb/gcgra
  gcgrb/gcgra -> gnas group; gna11b group
  pdyn -> oprd1a group (oprd1a, oprd1b, oprk1, oprm1, oprl1, 128524867 [OPRK1], 128510410 [OPRL1])
  oprd1a group -> gna11b group; gnai2a group
  tshba/cga -> tshr
  tshr -> gnas group; gna11b group
  smtlb/gh1 -> ghra/128506794 [GHR]
  ghra/128506794 [GHR] -> jak2a/jak2b
  jak2a/jak2b -> stat5b/stat5a
  beta-Endorphin -> oprd1a group
  128534739 [IAPP] -> calcr
  calcr -> gnas group
  epoa -> epor
  epor -> jak2a/jak2b
  128526847 [GHRL] -> ghsrb/ghsra/128510006 [GHSR]
  ghsrb/ghsra/128510006 [GHSR] -> gnas group; gna11b group
  cga -> fshr
  fshr -> gnas group
  3',5'-Cyclic AMP -> rapgef3/rapgef4a
  lhb/cga -> lhcgr/128508765 [LHCGR]
  lhcgr/128508765 [LHCGR] -> gnas group; gna11b group
  alpha-Melanotropin/beta-Melanotropin/gamma-Melanotropin -> mc2r/mc3r/mc4r
  mc2r/mc3r/mc4r -> gnas group; gnai2a group; gna11b group
  Corticotropin -> mc2r/mc3r/mc4r
  128510613 [GUCA2]/128511556 [GUCA2]/si:ch211-220m17.5 -> gucy2ca/gucy2cb
  gucy2ca/gucy2cb -> 3',5'-Cyclic GMP
  ccka/cckb -> cckbra/cckbrb/cckar
  cckbra/cckbrb/cckar -> gna11b group; gna12a group (gna12a, gna13a, gna13b, gnb1b, gnb1a, gnb2, gnb3a, gnb5a, gnb5b, gng3, gng5, gng7, gng8, gng10, gng12a, gng12b, gng14, gng13a, gng13b, gngt1, gngt2b, 128542941 [GNB4], si:ch211-286b5.5, si:dkey-204f11.64)
  gna12a group -> rhoac group (rhoac, rhoca, rhocb, rhoaa, rhoab, 128511466 [RHOA])
  gip -> gipr
  gipr -> gnas group
  prl2 -> prlra
  prlra -> jak2a/jak2b
  jak2a/jak2b -> stat3/stat5b/stat5a
  Triiodothyronine -> thrab/thrb
  vip/vipb -> vipr1a group (vipr1a, ghrhra, vipr1b, ghrhrb)
  vipr1a group -> gnas group; gnai2a group; gna11b group
  calca/128532055 [CALC] -> calcr
  calcr -> gnai2a group; gna11b group
  Triiodothyronine -> itgav/itgb3b/itgb3a
  itgav/itgb3b/itgb3a -> plcb3/128514698 [PLCB]/128535598 [PLCB]; src/128511146 [SRC]
  Thyroxine -> itgav/itgb3b/itgb3a
  Calcitonin gene-related peptide 1/Calcitonin gene-related peptide 2 -> calcr
  Estradiol-17beta -> esr1/esr2a/esr2b; gper1
  gper1 -> gnas group
  esr1/esr2a/esr2b -> src/128511146 [SRC]
  src/128511146 [SRC] -> pik3cd group
  smad1/smad5/smad9 -> smad4b group (smad4b, smad10a, smad10b, smad4a)
  pth1a/pth1b -> pth3r/pth1r
  pth3r/pth1r -> gna11b group; gnas group
  lepa -> lepr
  lepr -> jak2a/jak2b
  thpo -> mpl
  mpl -> jak2a/jak2b
  adipor1b/adipor2 -> appl1
  appl1 -> stk11

Genes
  pik3cd (128510281): phosphatidylinositol-4,5-bisphosphate 3-kinase catalytic subunit alpha/beta/delta [K00922; EC 2.7.1.153]
  zgc:158659 (128510418): phosphatidylinositol-4,5-bisphosphate 3-kinase catalytic subunit alpha/beta/delta [K00922; EC 2.7.1.153]
  pik3cb (128513009): phosphatidylinositol-4,5-bisphosphate 3-kinase catalytic subunit alpha/beta/delta [K00922; EC 2.7.1.153]
  pik3ca (128542817): phosphatidylinositol-4,5-bisphosphate 3-kinase catalytic subunit alpha/beta/delta [K00922; EC 2.7.1.153]
  pik3r1 (128512005): phosphoinositide-3-kinase regulatory subunit alpha/beta/delta [K02649]
  pik3r3b (128526368): phosphoinositide-3-kinase regulatory subunit alpha/beta/delta [K02649]
  adra1aa (128530597): adrenergic receptor alpha-1A [K04135]
  adra1ab (128545463): adrenergic receptor alpha-1A [K04135]
  adra1ba (128507352): adrenergic receptor alpha-1B [K04136]
  adra1bb (128531412): adrenergic receptor alpha-1B [K04136]
  adra1d (128508866): adrenergic receptor alpha-1D [K04137]
  adra2a (128519087): adrenergic receptor alpha-2A [K04138]
  128530548: alpha-2B adrenergic receptor-like [K04139]
  adra2db (128507221): adrenergic receptor alpha-2C [K04140]
  128508698: adrenergic receptor alpha-2C [K04140]
  adra2c (128529200): adrenergic receptor alpha-2C [K04140]
  128542020: adrenergic receptor alpha-2C [K04140]
  adrb1 (128541340): adrenergic receptor beta-1 [K04141]
  adrb2b (128507133): adrenergic receptor beta-2 [K04142]
  adrb2a (128531377): adrenergic receptor beta-2 [K04142]
  adrb3a (128529763): adrenergic receptor beta-3 [K04143]
  drd1a (128513043): dopamine receptor D1 [K04144]
  drd1b (128517054): dopamine receptor D1 [K04144]
  drd2b (128512331): dopamine receptor D2 [K04145]
  parietopsin (128531392): dopamine receptor D2 [K04145]
  drd2a (128533077): dopamine receptor D2 [K04145]
  drd3 (128514147): dopamine receptor D3 [K04146]
  drd4b (128543206): dopamine receptor D4 [K04147]
  drd4a (128544259): dopamine receptor D4 [K04147]
  agtr1b (128519987): angiotensin II receptor type 1 [K04166]
  agtr2 (128512381): angiotensin II receptor type 2 [K04167]
  cckbra (128506609): cholecystokinin A receptor [K04194]
  cckbrb (128524249): cholecystokinin A receptor [K04194]
  cckar (128526533): cholecystokinin A receptor [K04194]
  mc2r (128520785): melanocortin 2 receptor [K04200]
  mc3r (128529979): melanocortin 3 receptor [K04201]
  mc4r (128512925): melanocortin 4 receptor [K04202]
  oprd1a (128515554): delta-type opioid receptor [K04213]
  oprd1b (128520385): delta-type opioid receptor [K04213]
  oprk1 (128524496): kappa-type opioid receptor [K04214]
  128524867: kappa-type opioid receptor [K04214]
  oprm1 (128529507): mu-type opioid receptor [K04215]
  oprl1 (128509965): nociceptin receptor [K04216]
  128510410: nociceptin receptor [K04216]
  sstr1b (128526640): somatostatin receptor 1 [K04217]
  sstr1a (128535951): somatostatin receptor 1 [K04217]
  128541374: somatostatin receptor type 5 [K04218]
  sst3b (128526795): somatostatin receptor 3 [K04219]
  128544595: somatostatin receptor 3 [K04219]
  sstr5 (128506921): somatostatin receptor 5 [K04221]
  avpr1aa (128510412): arginine vasopressin receptor 1A [K04226]
  avpr1ab (128534740): arginine vasopressin receptor 1A [K04226]
  avpr2aa (128509931): arginine vasopressin receptor 2 [K04228]
  avpr2ab (128510111): arginine vasopressin receptor 2 [K04228]
  avpr2b.1 (128526869): arginine vasopressin receptor 2 [K04228]
  oxtrb (128526608): oxytocin receptor [K04229]
  oxtra (128526939): oxytocin receptor [K04229]
  hcrtr2 (128529276): hypocretin (orexin) receptor 2 [K04239]
  gper1 (128519331): G-protein coupled estrogen receptor 1 [K04246]
  fshr (128541434): follicle stimulating hormone receptor [K04247]
  128508765: lutropin-choriogonadotropic hormone receptor [K04248]
  lhcgr (128528959): lutropin-choriogonadotropic hormone receptor [K04248]
  tshr (128544572): thyrotropin receptor [K04249]
  gnrhr1 (128519004): gonadotropin-releasing hormone receptor [K04280]
  128520305: gonadotropin-releasing hormone receptor [K04280]
  trhrb (128519257): thyrotropin-releasing hormone receptor [K04282]
  trhra (128519887): thyrotropin-releasing hormone receptor [K04282]
  trhr2 (128527704): thyrotropin-releasing hormone receptor [K04282]
  128530495: thyrotropin-releasing hormone receptor [K04282]
  128510006: growth hormone secretagogue receptor [K04284]
  ghsrb (128514308): growth hormone secretagogue receptor [K04284]
  ghsra (128533451): growth hormone secretagogue receptor [K04284]
  prlhr2a (128530678): prolactin releasing hormone receptor [K04314]
  prlh2r (128536276): prolactin releasing hormone receptor [K04314]
  prkacab (128506501): protein kinase A [K04345; EC 2.7.11.11]
  prkacaa (128518749): protein kinase A [K04345; EC 2.7.11.11]
  prkacbb (128522721): protein kinase A [K04345; EC 2.7.11.11]
  prkacba (128542921): protein kinase A [K04345; EC 2.7.11.11]
  gna12a (128518768): guanine nucleotide-binding protein subunit alpha-12 [K04346]
  gng12a (128513088): guanine nucleotide-binding protein G(I)/G(S)/G(O) subunit gamma-12 [K04347]
  gng12b (128526848): guanine nucleotide-binding protein G(I)/G(S)/G(O) subunit gamma-12 [K04347]
  gng14 (128544798): guanine nucleotide-binding protein G(I)/G(S)/G(O) subunit gamma-12 [K04347]
  rapgef4a (128524197): Rap guanine nucleotide exchange factor 4 [K04351]
  jak2a (128508083): Janus kinase 2 [K04447; EC 2.7.10.2]
  jak2b (128509295): Janus kinase 2 [K04447; EC 2.7.10.2]
  smad4b (128509621): mothers against decapentaplegic homolog 4 [K04501]
  smad10a (128515778): mothers against decapentaplegic homolog 4 [K04501]
  smad10b (128520361): mothers against decapentaplegic homolog 4 [K04501]
  smad4a (128545393): mothers against decapentaplegic homolog 4 [K04501]
  rhoac (128510179): Ras homolog gene family, member A [K04513]
  128511466: Ras homolog gene family, member A [K04513]
  rhoca (128527172): Ras homolog gene family, member A [K04513]
  rhocb (128529958): Ras homolog gene family, member A [K04513]
  rhoaa (128530222): Ras homolog gene family, member A [K04513]
  rhoab (128530370): Ras homolog gene family, member A [K04513]
  ins (128512101): insulin [K04526]
  128544660: insulin [K04526]
  insra (128517524): insulin receptor [K04527; EC 2.7.10.1]
  insrb (128542615): insulin receptor [K04527; EC 2.7.10.1]
  gnao1a (128527386): guanine nucleotide-binding protein G(o) subunit alpha [K04534]
  gnao1b (128542856): guanine nucleotide-binding protein G(o) subunit alpha [K04534]
  gnb1b (128526474): guanine nucleotide-binding protein G(I)/G(S)/G(T) subunit beta-1 [K04536]
  gnb1a (128529968): guanine nucleotide-binding protein G(I)/G(S)/G(T) subunit beta-1 [K04536]
  gnb2 (128512317): guanine nucleotide-binding protein G(I)/G(S)/G(T) subunit beta-2 [K04537]
  128542941: guanine nucleotide-binding protein subunit beta-4-like [K04538]
  gnb5a (128518085): guanine nucleotide-binding protein subunit beta-5 [K04539]
  gnb5b (128527670): guanine nucleotide-binding protein subunit beta-5 [K04539]
  gng3 (128507637): guanine nucleotide-binding protein G(I)/G(S)/G(O) subunit gamma-3 [K04540]
  si:ch211-286b5.5 (128507012): guanine nucleotide-binding protein G(I)/G(S)/G(O) subunit gamma-5 [K04542]
  gng5 (128528922): guanine nucleotide-binding protein G(I)/G(S)/G(O) subunit gamma-5 [K04542]
  si:dkey-204f11.64 (128544573): guanine nucleotide-binding protein G(I)/G(S)/G(O) subunit gamma-5 [K04542]
  gng7 (128519141): guanine nucleotide-binding protein G(I)/G(S)/G(O) subunit gamma-7 [K04543]
  gng8 (128507977): guanine nucleotide-binding protein G(I)/G(S)/G(O) subunit gamma-8 [K04544]
  gng10 (128512644): guanine nucleotide-binding protein G(I)/G(S)/G(O) subunit gamma-10 [K04545]
  gng13a (128506251): guanine nucleotide-binding protein G(I)/G(S)/G(O) subunit gamma-13 [K04547]
  gng13b (128544202): guanine nucleotide-binding protein G(I)/G(S)/G(O) subunit gamma-13 [K04547]
  gngt1 (128518498): guanine nucleotide-binding protein G(T) subunit gamma-T1 [K04548]
  gngt2b (128541531): guanine nucleotide-binding protein G(I)/G(S)/G(O) subunit gamma-T2 [K04549]
  calcr (128519042): calcitonin receptor [K04576]
  128520366: corticotropin releasing hormone receptor 1 [K04578]
  crhr1 (128544960): corticotropin releasing hormone receptor 1 [K04578]
  crhr2 (128526153): corticotropin releasing hormone receptor 2 [K04579]
  gipr (128532698): gastric inhibitory polypeptide receptor [K04580]
  gcgrb (128506194): glucagon receptor [K04583]
  gcgra (128518630): glucagon receptor [K04583]
  ghrhrl (128510372): growth hormone releasing hormone receptor [K04584]
  pth3r (128541424): parathyroid hormone receptor 1 [K04585]
  pth1r (128545044): parathyroid hormone receptor 1 [K04585]
  vipr1a (128513379): vasoactive intestinal peptide receptor 1 [K04589]
  ghrhra (128513481): vasoactive intestinal peptide receptor 1 [K04589]
  vipr1b (128514145): vasoactive intestinal peptide receptor 1 [K04589]
  ghrhrb (128526755): vasoactive intestinal peptide receptor 1 [K04589]
  gnai2a (128511141): guanine nucleotide-binding protein G(i) subunit alpha [K04630]
  gnai2b (128526230): guanine nucleotide-binding protein G(i) subunit alpha [K04630]
  gnai3 (128530107): guanine nucleotide-binding protein G(i) subunit alpha [K04630]
  gnaia (128531945): guanine nucleotide-binding protein G(i) subunit alpha [K04630]
  gnai1 (128534258): guanine nucleotide-binding protein G(i) subunit alpha [K04630]
  gnas (128526393): guanine nucleotide-binding protein G(s) subunit alpha [K04632]
  128529997: guanine nucleotide-binding protein G(s) subunit alpha [K04632]
  128511887: guanine nucleotide-binding protein G(q) subunit alpha [K04634]
  gna11b (128513066): guanine nucleotide-binding protein subunit alpha-11 [K04635]
  128542703: guanine nucleotide-binding protein subunit alpha-11 [K04635]
  gna14a (128529765): guanine nucleotide-binding protein subunit alpha-14 [K04636]
  gna13a (128541600): guanine nucleotide-binding protein subunit alpha-13 [K04639]
  gna13b (128544906): guanine nucleotide-binding protein subunit alpha-13 [K04639]
  amh (128542973): anti-mullerian hormone [K04665]
  bmpr1aa (128528571): bone morphogenetic protein receptor type-1A [K04673; EC 2.7.11.30]
  bmpr1ab (128541196): bone morphogenetic protein receptor type-1A [K04673; EC 2.7.11.30]
  acvr1l (128519400): activin receptor type-1 [K04675; EC 2.7.11.30]
  smad1 (128529122): mothers against decapentaplegic homolog 1 [K04676]
  stat3 (128544415): signal transducer and activator of transcription 3 [K04692]
  mchr2b (128518067): melanin-concentrating hormone receptor 2 [K05054]
  lepr (128526844): leptin receptor [K05062]
  epor (128544988): erythropoietin receptor [K05079]
  128506794: growth hormone receptor [K05080]
  ghra (128530300): growth hormone receptor [K05080]
  prlra (128507185): prolactin receptor [K05081]
  mpl (128526618): thrombopoietin receptor [K05082]
  igf1ra (128527739): insulin-like growth factor 1 receptor [K05087; EC 2.7.10.1]
  igf1rb (128542759): insulin-like growth factor 1 receptor [K05087; EC 2.7.10.1]
  ccka (128520123): cholecystokinin [K05226]
  cckb (128544756): cholecystokinin [K05226]
  pomcb (128515166): proopiomelanocortin [K05228]
  pomca (128535851): proopiomelanocortin [K05228]
  sst5 (128531789): somatostatin [K05237]
  sst1.2 (128532992): somatostatin [K05237]
  sst1.1 (128532993): somatostatin [K05237]
  128512320: arginine vasopressin [K05242]
  avp (128530097): arginine vasopressin [K05242]
  oxt (128512547): oxytocin-neurophysin 1 [K05243]
  128530285: oxytocin-neurophysin 1 [K05243]
  hcrt (128544955): hypocretin (orexin) neuropeptide [K05246]
  tshba (128526989): thyrotropin subunit beta [K05251]
  gnrh2 (128507476): gonadotropin-releasing hormone [K05252]
  128530325: gonadotropin-releasing hormone [K05252]
  trh (128529745): thyrotropin-releasing hormone [K05253]
  128526847: ghrelin-like [K05254]
  crhb (128514244): corticotropin-releasing hormone [K05256]
  128526189: urocortin 2/3 [K05257]
  ucn3l (128534586): urocortin 2/3 [K05257]
  gip (128541606): gastric inhibitory polypeptide [K05258]
  gcga (128519086): glucagon [K05259]
  gcgb (128524495): glucagon [K05259]
  ghrh (128510910): growth hormone-releasing hormone [K05260]
  pth1a (128532280): parathyroid hormone [K05261]
  pth1b (128542721): parathyroid hormone [K05261]
  vip (128529142): vasoactive intestinal peptide [K05264]
  vipb (128543253): vasoactive intestinal peptide [K05264]
  prlh2 (128514358): prolactin-releasing peptide [K05269]
  lepa (128527898): leptin [K05424]
  epoa (128527151): erythropoietin [K05437]
  smtlb (128505419): growth hormone [K05438]
  gh1 (128515817): growth hormone [K05438]
  prl2 (128534618): prolactin [K05439]
  igf1 (128534173): insulin-like growth factor 1 [K05459]
  thrab (128541035): thyroid hormone receptor alpha [K05547]
  src (128510346): tyrosine-protein kinase Src [K05704; EC 2.7.10.2]
  128511146: tyrosine-protein kinase Src [K05704; EC 2.7.10.2]
  128536046: dopamine receptor D5 [K05840]
  drd5a (128545007): dopamine receptor D5 [K05840]
  128514698: 1-phosphatidylinositol 4,5-bisphosphate phosphodiesterase beta-4-like isoform X1 [K05858; EC 3.1.4.11]
  plcb3 (128519258): 1-phosphatidylinositol 4,5-bisphosphate phosphodiesterase beta-3 [K05858; EC 3.1.4.11]
  128535598: 1-phosphatidylinositol 4,5-bisphosphate phosphodiesterase beta-1 isoform X1 [K05858; EC 3.1.4.11]
  itgav (128523761): integrin alpha V [K06487]
  itgb3b (128540961): integrin beta 3 [K06493]
  itgb3a (128544856): integrin beta 3 [K06493]
  thpo (128513303): thrombopoietin [K06854]
  irs2a (128506157): insulin receptor substrate 2 [K07187]
  irs4a (128517068): insulin receptor substrate 2 [K07187]
  irs2b (128523928): insulin receptor substrate 2 [K07187]
  irs4b (128524553): insulin receptor substrate 2 [K07187]
  adipor1b (128530596): adiponectin receptor [K07297]
  adipor2 (128534316): adiponectin receptor [K07297]
  stk11 (128513075): serine/threonine-protein kinase 11 [K07298; EC 2.7.11.1]
  prkg1a (128529031): cGMP-dependent protein kinase 1 [K07376; EC 2.7.11.12]
  prkg1b (128541122): cGMP-dependent protein kinase 1 [K07376; EC 2.7.11.12]
  gnb3a (128520783): guanine nucleotide-binding protein G(I)/G(S)/G(T) subunit beta-3a [K07825]
  rapgef3 (128510444): Rap guanine nucleotide exchange factor 3 [K08014]
  128534739: islet amyloid polypeptide [K08039]
  adcy1a (128515044): adenylate cyclase 1 [K08041; EC 4.6.1.1]
  adcy1b (128523853): adenylate cyclase 1 [K08041; EC 4.6.1.1]
  adcy2b (128515547): adenylate cyclase 2 [K08042; EC 4.6.1.1]
  adcy2a (128520236): adenylate cyclase 2 [K08042; EC 4.6.1.1]
  adcy3a (128519860): adenylate cyclase 3 [K08043; EC 4.6.1.1]
  128541638: adenylate cyclase 3 [K08043; EC 4.6.1.1]
  adcy5 (128523981): adenylate cyclase 5 [K08045; EC 4.6.1.1]
  adcy6b (128510273): adenylate cyclase 6 [K08046; EC 4.6.1.1]
  adcy7 (128519684): adenylate cyclase 7 [K08047; EC 4.6.1.1]
  adcy8 (128513152): adenylate cyclase 8 [K08048; EC 4.6.1.1]
  si:dkey-206f10.1 (128515017): adenylate cyclase 8 [K08048; EC 4.6.1.1]
  adcy9a (128518518): adenylate cyclase 9 [K08049; EC 4.6.1.1]
  128541657: monocarboxylate transporter 10-like [K08187]
  128541671: monocarboxylate transporter 10-like [K08187]
  thrb (128515907): thyroid hormone receptor beta [K08362]
  lhb (128528590): lutropin subunit beta [K08521]
  cga (128535897): glycoprotein hormones alpha chain [K08522]
  esr1 (128514885): estrogen receptor alpha [K08550]
  esr2a (128514702): estrogen receptor beta [K08551]
  esr2b (128528675): estrogen receptor beta [K08551]
  appl1 (128511564): DCC-interacting protein 13 alpha [K08733]
  128534311: solute carrier organic anion transporter family, member 1C [K08747]
  slco1c1 (128534622): solute carrier organic anion transporter family, member 1C [K08747]
  128534623: solute carrier organic anion transporter family, member 1C [K08747]
  agt (128529089): angiotensinogen [K09821]
  stat5b (128541200): signal transducer and activator of transcription 5B [K11224]
  stat5a (128544416): signal transducer and activator of transcription 5B [K11224]
  gucy2ca (128516113): heat-stable enterotoxin receptor [K12320; EC 4.6.1.2]
  gucy2cb (128540997): heat-stable enterotoxin receptor [K12320; EC 4.6.1.2]
  npr1a (128515865): atrial natriuretic peptide receptor 1 [K12323; EC 4.6.1.2]
  npr1b (128520670): atrial natriuretic peptide receptor 1 [K12323; EC 4.6.1.2]
  npr3 (128509405): atrial natriuretic peptide clearance receptor [K12325]
  128532055: calcitonin [K12332]
  calca (128542563): calcitonin [K12332]
  nppa (128530553): natriuretic peptide A [K12334]
  nppcl2 (128510011): natriuretic peptide C [K12336]
  nppal (128530681): natriuretic peptide C [K12336]
  nppc (128543152): natriuretic peptide C [K12336]
  nos1 (128509765): nitric-oxide synthase, brain [K13240; EC 1.14.13.39]
  bmpr1bb (128545587): bone morphogenetic protein receptor type-1B [K13578; EC 2.7.11.30]
  igf2b (128507679): insulin-like growth factor 2 [K13769]
  igf2a (128519536): insulin-like growth factor 2 [K13769]
  si:ch211-254p10.2 (128520063): solute carrier family 40 (iron-regulated transporter), member 1 [K14685]
  slc40a1 (128524118): solute carrier family 40 (iron-regulated transporter), member 1 [K14685]
  128514128: ferroxidase HEPHL1-like isoform X1 [K14735; EC 1.16.3.1]
  pdyn (128510713): proenkephalin B (prodynorphin) [K15840]
  irs1 (128533296): insulin receptor substrate 1 [K16172]
  smad5 (128531673): mothers against decapentaplegic homolog 5 [K16790]
  smad9 (128545760): mothers against decapentaplegic homolog 9 [K16791]
  dio2 (128535371): type II thyroxine 5'-deiodinase [K17904; EC 1.21.99.4]
  prkg2 (128509645): cGMP-dependent protein kinase 2 [K19477; EC 2.7.11.12]
  128529016: cGMP-dependent protein kinase 2 [K19477; EC 2.7.11.12]
  prkg3 (128544507): cGMP-dependent protein kinase 2 [K19477; EC 2.7.11.12]
  hamp (128514169): hepcidin [K23106]
  ucn1 (128516176): urocortin [K23142]
  128510613: guanylate cyclase activator 2 [K25556]
  128511556: guanylate cyclase activator 2 [K25556]
  si:ch211-220m17.5 (128511566): guanylate cyclase activator 2 [K25556]

The pathway described above: Hormone signaling - Clarias gariepinus (North African catfish)
KEGG pathway cgar04081
Class: Environmental Information Processing > Signaling molecules and interaction
